Clusters of the STRING functional association network
Organism: Cobetia marina

ATP synthesis: atpB, atpE, atpF_1, atpH, atpA, atpG, atpD, atpC, AOM01195.1, atpF, atpE-2, atpC2, atpD-2
TAT protein transport complex, and SCP-2 sterol transfer family: tatC, tatB, tatA, ubiB, AOM00284.1, AOM02741.1
CF(0), and ATPase, OSCP/delta subunit: atpB, atpE, atpF_1, atpH, atpA
Ubiquinone and other terpenoid-quinone biosynthesis, and PmbA/TldA metallopeptidase domain 1: ubiA, ubiC, hupA, AOM00021.1, ubiD, ybgC, AOM02052.1, ubiX, mpl, pmbA, tldD
Mixed, incl. PmbA/TldA metallopeptidase domain 1, and Flavoprotein: ubiD, AOM02052.1, ubiX, mpl, pmbA, tldD
Ubiquinone and other terpenoid-quinone biosynthesis, and DNA condensation: ubiA, ubiC, hupA, AOM00021.1, ybgC
Mixed, incl. Queuosine metabolic process, and Nitroreductase: prlC, AOM00068.1, AOM00069.1, tgt, queA, rlmKL, AOM00499.1, AOM00508.1, AOM00509.1, queF, AOM00511.1, AOM00512.1, AOM00548.1, AOM00549.1, AOM00550.1, hflD, mnmA, mutT, AOM00751.1, AOM00752.1, queE, queC, AOM01183.1, nfsB, AOM01503.1, queG, AOM03124.1, rlmM, AOM02525.1, AOM02526.1, AOM03263.1, AOM02606.1
Mixed, incl. Queuosine metabolic process, and FtsJ-like methyltransferase: tgt, queA, rlmKL, AOM00499.1, queF, AOM00548.1, AOM00549.1, AOM00550.1, hflD, mnmA, mutT, AOM00751.1, AOM00752.1, queE, queC, queG, rlmM, AOM02606.1
Queuosine metabolic process, and FtsJ-like methyltransferase: tgt, queA, rlmKL, AOM00499.1, queF, AOM00751.1, AOM00752.1, queE, queC, queG, rlmM, AOM02606.1
Queuosine metabolic process: queF, AOM00751.1, AOM00752.1, queE, queC
Mixed, incl. Post-translational protein modification, and UDP-N-acetylglucosamine metabolic process: AOM00549.1, AOM00550.1, hflD, mnmA, mutT
Mixed, incl. Nitroreductase, and ABC-2 transporter: prlC, AOM00068.1, AOM00069.1, AOM00508.1, AOM00509.1, AOM00511.1, AOM00512.1, AOM01183.1, nfsB, AOM01503.1, AOM02525.1, AOM02526.1, AOM03263.1
Mixed, incl. Nitroreductase, and ABC-2 transporter: AOM00508.1, AOM00509.1, AOM00511.1, AOM00512.1, AOM01183.1
Mixed, incl. Glycerophospholipid metabolism, and Glycerol metabolic process: AOM02715.1, dgkA, plsY, plsB, AOM00388.1, AOM02795.1, pgpA, pgsA, AOM00691.1, AOM00692.1, AOM00801.1, AOM00802.1, glpR_2, glpT, glpK, AOM00806.1, AOM00807.1, AOM00958.1, AOM00959.1, AOM00960.1, AOM00961.1, AOM02875.1, eat, AOM02886.1, cls, AOM01713.1, AOM01714.1, AOM03060.1, AOM01715.1, AOM01716.1, AOM01717.1, AOM03062.1, gpsA, plsX, ugpQ, glpQ
Mixed, incl. Phospholipid metabolism, and Major intrinsic protein: AOM02715.1, dgkA, plsY, plsB, AOM00388.1, pgpA, pgsA, AOM00801.1, AOM00802.1, glpR_2, glpT, glpK, AOM00806.1, AOM00807.1, AOM02886.1, cls, gpsA, plsX
Glycerolipid metabolism, and Major intrinsic protein: AOM02715.1, dgkA, plsY, plsB, AOM00801.1, glpT, glpK, AOM00806.1, AOM00807.1, AOM02886.1, gpsA, plsX
Phospholipid biosynthesis: plsY, plsB, AOM02886.1, gpsA, plsX
Major intrinsic protein, and Alditol phosphate metabolic process: AOM00801.1, glpT, glpK, AOM00806.1, AOM00807.1
Mixed, incl. Bacterial microcompartment, and Glycerophosphodiester phosphodiesterase domain: AOM00958.1, AOM00959.1, AOM00960.1, AOM00961.1, AOM02875.1, eat, AOM01713.1, AOM01714.1, AOM03060.1, AOM01715.1, AOM01716.1, AOM01717.1, ugpQ, glpQ
Bacterial microcompartment, and Glycerophosphodiester phosphodiesterase domain: AOM00961.1, AOM02875.1, eat, AOM03060.1, ugpQ, glpQ
Proton-transporting ATP synthase complex: AOM01195.1, atpF, atpE-2, atpC2, atpD-2
Mixed, incl. Crp-type HTH domain, and Protein serine kinase activity: AOM01713.1, AOM01714.1, AOM01715.1, AOM01716.1, AOM01717.1
Mixed, incl. PPIC-type PPIASE domain, and PepSY-associated TM protein: ppiC1, AOM00517.1, AOM00518.1, AOM00519.1, phnA, AOM00732.1, AOM02304.1
Mixed, incl. Heme binding, and Cytochrome complex assembly: AOM00043.1, AOM00885.1, norR, AOM01173.1, AOM01174.1, AOM01175.1, AOM01176.1, AOM01307.1, AOM01325.1, AOM01326.1, AOM01327.1, AOM01328.1, AOM01476.1, AOM01828.1, AOM03093.1, AOM01928.1, AOM03119.1, coIII, ctaG, ctaD, coxB, AOM03154.1, AOM02133.1, petA, cyoE, cyoD, cyoC, cyoB, cyoA, AOM02334.1, BFX80_RS15320, ccmI, AOM03224.1, dsbE, AOM02391.1, ccmE, ccmD, ccmC, ccmB, ccmA, AOM03236.1, AOM02444.1, ccoO1, AOM02446.1, fnr, AOM03241.1, AOM03273.1, AOM02601.1, AOM02602.1, AOM02603.1, AOM02614.1
Mixed, incl. Oxidoreduction-driven active transmembrane transporter activity, and Cytochrome complex assembly: AOM00043.1, AOM01173.1, AOM01174.1, AOM01175.1, AOM01176.1, AOM01307.1, AOM01325.1, AOM01326.1, AOM01327.1, AOM01328.1, AOM01476.1, AOM01928.1, AOM03119.1, coIII, ctaG, ctaD, coxB, AOM03154.1, AOM02133.1, petA, cyoE, cyoD, cyoC, cyoB, cyoA, AOM02334.1, BFX80_RS15320, ccmI, AOM03224.1, dsbE, AOM02391.1, ccmE, ccmD, ccmC, ccmB, ccmA, AOM02444.1, ccoO1, AOM03241.1, AOM03273.1, AOM02601.1, AOM02602.1, AOM02603.1
Mixed, incl. Oxidoreduction-driven active transmembrane transporter activity, and Cytochrome complex assembly: AOM00043.1, AOM01307.1, AOM01325.1, AOM01326.1, AOM01327.1, AOM01328.1, AOM01476.1, AOM01928.1, AOM03119.1, coIII, ctaG, ctaD, coxB, AOM03154.1, AOM02133.1, petA, cyoE, cyoD, cyoC, cyoB, cyoA, BFX80_RS15320, ccmI, AOM03224.1, dsbE, AOM02391.1, ccmE, ccmD, ccmC, ccmB, ccmA, AOM02444.1, ccoO1, AOM03241.1, AOM03273.1, AOM02601.1, AOM02602.1, AOM02603.1
Mixed, incl. Oxidoreduction-driven active transmembrane transporter activity, and Cytochrome c-like domain: AOM00043.1, AOM01307.1, AOM01325.1, AOM01326.1, AOM01327.1, AOM01328.1, AOM01476.1, AOM01928.1, AOM03119.1, coIII, ctaG, ctaD, coxB, AOM03154.1, AOM02133.1, petA, cyoE, cyoD, cyoC, cyoB, cyoA, BFX80_RS15320, AOM02444.1, ccoO1, AOM03241.1, AOM03273.1, AOM02601.1, AOM02602.1, AOM02603.1
Oxidoreduction-driven active transmembrane transporter activity, and Cytochrome c-like domain: AOM00043.1, AOM01476.1, AOM01928.1, AOM03119.1, coIII, ctaG, ctaD, coxB, AOM03154.1, AOM02133.1, petA, cyoE, cyoD, cyoC, cyoB, cyoA, BFX80_RS15320, AOM02444.1, ccoO1, AOM03241.1, AOM03273.1
Oxidoreduction-driven active transmembrane transporter activity, and 4Fe-4S dicluster domain: AOM01476.1, coIII, ctaD, coxB, AOM03154.1, AOM02133.1, petA, cyoE, cyoD, cyoC, cyoB, cyoA, BFX80_RS15320, AOM02444.1, ccoO1
Oxidoreductase activity, acting on a heme group of donors: coIII, ctaD, coxB, cyoE, cyoD, cyoC, cyoB, cyoA, AOM02444.1, ccoO1
Oxidoreductase activity, acting on a heme group of donors: ctaD, cyoE, cyoD, cyoC, cyoA
Ubiquinol-cytochrome-c reductase activity, and 4Fe-4S dicluster domain: AOM01476.1, AOM03154.1, AOM02133.1, petA, BFX80_RS15320
GMC oxidoreductase, and Cytochrome c: AOM01307.1, AOM01325.1, AOM01326.1, AOM01327.1, AOM01328.1
Cytochrome complex assembly: ccmI, AOM03224.1, dsbE, AOM02391.1, ccmE
Mixed, incl. OmpW family, and Crp-type HTH domain: AOM00885.1, norR, AOM01828.1, AOM03093.1, fnr, AOM02614.1
Aerobic electron transport chain: cydB, AOM00984.1, AOM02938.1, cydB-2, cydX, cydB-3, AOM01827.1
Mixed, incl. Prosthetic group metabolic process, and Nitrogen metabolism: AOM00019.1, AOM00159.1, nirD, BFX80_RS02275, AOM00361.1, modA, modB, modC, AOM00469.1, AOM00680.1, AOM00681.1, AOM00682.1, AOM00823.1, AOM00824.1, AOM00825.1, AOM00826.1, AOM00827.1, AOM00828.1, mobA, mobB, AOM00829.1, moaC, moaA, AOM02890.1, AOM01319.1, AOM01416.1, AOM01473.1, fdhD, AOM03002.1, AOM01475.1, AOM01477.1, AOM01478.1, AOM01479.1, fdhB, BFX80_RS09755, moaB, AOM03003.1, AOM03004.1, AOM02355.1, nasT, crnA, fdhF, fdhD-1, AOM03265.1
Protein export: secE, ffh, ftsY, secF, secD, yajC, secA, secG, secB, yidC
Mixed, incl. Prosthetic group metabolic process, and Molybdenum: modA, modB, modC, AOM00469.1, AOM00823.1, AOM00824.1, AOM00825.1, AOM00826.1, AOM00827.1, AOM00828.1, mobA, mobB, AOM00829.1, moaC, moaA, AOM01319.1, AOM01473.1, fdhD, AOM03002.1, AOM01475.1, AOM01477.1, AOM01479.1, fdhB, moaB, AOM03003.1, fdhF, fdhD-1
Prosthetic group metabolic process, and Molybdate ion transport: modA, modB, modC, AOM00469.1, mobA, mobB, AOM00829.1, moaC, moaA, AOM01319.1, moaB, AOM03003.1, fdhF, fdhD-1
